RHOBTB1 GTPase cycle

Organism: Drosophila melanogaster
Source: Reactome R-DME-9013422

Inferred computationally, by protein orthology, from the curated human pathway; names of forms and residue numbers follow that pathway's proteins.

PMID: 18298893, 32354068, 27314390

Parent pathway: RHOBTB GTPase Cycle

Steps in order:

Step 1. RHOBTB1 binds GTP
Inputs: GTP [cytosol] + RhoBTB(1-696) [endosome membrane]
Outputs: RHOBTB1:GTP [endosome membrane]
Where:
  RHOBTB1:GTP = complex of GTP, RhoBTB(1-696)
PMID: 24608665, 31871319, 27314390
Leads to: step 2

Step 2. RHOBTB1 binds interacting proteins at the endosome membrane
Inputs: RHOBTB1 interacting proteins [cytosol] + RHOBTB1:GTP [endosome membrane]
Outputs: RHOBTB1:GTP:RHOBTB1 interacting proteins [endosome membrane]
Where:
  RHOBTB1 interacting proteins = any of CUL3, ROCK1 (Rok), Homologues of ROCK2, PDE5A (Pde11), CCT2, CCT7, alien, CSN4, Cpsf6, CSN1b, HNRNPC (CG42458), MYO6 (jar), snama, tra2, Bre1(1-975), SPEN, SRRM1, STK38 (trc), Txl
  Homologues of ROCK2 = any of Prm, ROCK2 (Rok)
  RHOBTB1:GTP:RHOBTB1 interacting proteins = complex of RHOBTB1 interacting proteins, RHOBTB1:GTP
PMID: 30896450, 31871319, 31431478, 18835386

Participating genes (20): Bre1, CCT2, CCT7, CG42458, CSN1b, CSN4, Cpsf6, Cul3, Pde11, Prm, RhoBTB, Rok, Srrm1, Txl, alien, jar, snama, spen, tra2, trc